Ubiquinone and other terpenoid-quinone biosynthesis - Luteimonas fraxinea
KEGG pathway lfx00130
Organism: Luteimonas fraxinea (Prokaryotes > Bacteria > other Gammaproteobacteria > Luteimonas)
Genes are placed on KEGG's reference pathway by orthology. The organism may not use every step.
Class: Metabolism > Metabolism of cofactors and vitamins

[Ubiquinone biosynthesis, prokaryotes, chorismate (+ polyprenyl-PP) => ubiquinol (module M00117, partly present)]
1. Chorismate <=> 4-Hydroxybenzoate. 4-Hydroxybenzoate + Pyruvate <=> Chorismate (R01302, EC 4.1.3.40). Catalysed by chorismate lyase / 3-hydroxybenzoate synthase: LU699_06485.
2. 4-Hydroxybenzoate + all-trans-Polyprenyl diphosphate => 4-Hydroxy-3-polyprenylbenzoate. all-trans-Polyprenyl diphosphate + 4-Hydroxybenzoate <=> 4-Hydroxy-3-polyprenylbenzoate + Diphosphate (R05000, EC 2.5.1.39). Catalysed by 4-hydroxybenzoate polyprenyltransferase: ubiA (LU699_09595).
3. 4-Hydroxy-3-polyprenylbenzoate => 2-Polyprenylphenol. Reaction R04985. No gene is listed for this step.
4. 2-Polyprenylphenol => 2-Polyprenyl-6-hydroxyphenol. Reaction R08768. No gene is listed for this step.
5. 2-Polyprenyl-6-hydroxyphenol => 2-Polyprenyl-6-methoxyphenol. 2-Polyprenyl-6-hydroxyphenol + S-Adenosyl-L-methionine <=> 2-Polyprenyl-6-methoxyphenol + S-Adenosyl-L-homocysteine (R08769, EC 2.1.1.222). Catalysed by 2-polyprenyl-6-hydroxyphenyl methylase / 3-demethylubiquinone-9 3-methyltransferase: ubiG (LU699_17265).
6. 2-Polyprenyl-6-methoxyphenol => 2-Methoxy-6-all-trans-polyprenyl-1,4-benzoquinol. 2-Polyprenyl-6-methoxyphenol + Oxygen <=> 2-Methoxy-6-all-trans-polyprenyl-1,4-benzoquinol + H2O (R12658, EC 1.14.13.-). Catalysed by 2-octaprenyl-6-methoxyphenol hydroxylase: ubiH (LU699_04130).
7. 2-Methoxy-6-all-trans-polyprenyl-1,4-benzoquinol => 5-Methoxy-2-methyl-3-(all-trans-polyprenyl)benzene-1,4-diol. S-Adenosyl-L-methionine + 2-Methoxy-6-all-trans-polyprenyl-1,4-benzoquinol <=> S-Adenosyl-L-homocysteine + 5-Methoxy-2-methyl-3-(all-trans-polyprenyl)benzene-1,4-diol (R09737, EC 2.1.1.201). Catalysed by demethylmenaquinone methyltransferase / 2-methoxy-6-polyprenyl-1,4-benzoquinol methylase: ubiE (LU699_05985).
8. 5-Methoxy-2-methyl-3-(all-trans-polyprenyl)benzene-1,4-diol => 3-Demethylubiquinol. 5-Methoxy-2-methyl-3-(all-trans-polyprenyl)benzene-1,4-diol + Reduced acceptor + Oxygen <=> 3-Demethylubiquinol + Acceptor + H2O (R12067, EC 1.14.99.60). Catalysed by 3-demethoxyubiquinol 3-hydroxylase: LU699_04125; 3-demethoxyubiquinol 3-hydroxylase: coq7 (LU699_11835).
9. 3-Demethylubiquinol => Ubiquinol. S-Adenosyl-L-methionine + 3-Demethylubiquinol <=> S-Adenosyl-L-homocysteine + Ubiquinol (R12657, EC 2.1.1.64). Catalysed by 2-polyprenyl-6-hydroxyphenyl methylase / 3-demethylubiquinone-9 3-methyltransferase: ubiG.

[Further reactions]
* Chorismate <=> Isochorismate (R01717, EC 5.4.4.2). Catalysed by isochorismate synthase: LU699_02475.
* 1,4-Dihydroxy-2-naphthoyl-CoA => 1,4-Dihydroxy-2-naphthoate. 1,4-Dihydroxy-2-naphthoyl-CoA + H2O <=> 1,4-Dihydroxy-2-naphthoate + CoA (R07262, EC 3.1.2.28). Catalysed by 1,4-dihydroxy-2-naphthoyl-CoA hydrolase: LU699_09230.
* Demethylmenaquinol => Menaquinol. Demethylmenaquinol + S-Adenosyl-L-methionine <=> Menaquinol + S-Adenosyl-L-homocysteine (R09736, EC 2.1.1.163). Catalysed by demethylmenaquinone methyltransferase / 2-methoxy-6-polyprenyl-1,4-benzoquinol methylase: ubiE.
* Phylloquinone => Phylloquinol. Phylloquinone + NADH + H+ <=> Phylloquinol + NAD+ (R03816, EC 1.6.5.2). Catalysed by NAD(P)H dehydrogenase (quinone): wrbA (LU699_03935).
* Links 2-Polyprenyl-3-methyl-6-methoxy-1,4-benzoquinone and 2-Polyprenyl-3-methyl-5-hydroxy-6-methoxy-1,4-benzoquinone. 2-Polyprenyl-3-methyl-6-methoxy-1,4-benzoquinone + Reduced acceptor + Oxygen <=> 2-Polyprenyl-3-methyl-5-hydroxy-6-methoxy-1,4-benzoquinone + Acceptor + H2O (R08775, EC 1.14.13.-). Catalysed by 3-demethoxyubiquinol 3-hydroxylase: LU699_04125; 3-demethoxyubiquinol 3-hydroxylase: coq7.
* Menaquinone => Menaquinol. Menaquinone + H+ + NADH <=> Menaquinol + NAD+ (R02964, EC 1.6.5.2). Catalysed by NAD(P)H dehydrogenase (quinone): wrbA.
* 3-(4-Hydroxyphenyl)pyruvate => Homogentisate. 3-(4-Hydroxyphenyl)pyruvate + Oxygen <=> Homogentisate + CO2 (R02521, EC 1.13.11.27). Catalysed by 4-hydroxyphenylpyruvate dioxygenase: hppD (LU699_11685).
* 2-Polyprenyl-6-methoxyphenol + Oxygen <=> 2-Polyprenyl-6-methoxy-1,4-benzoquinone + H2O (R08773, EC 1.14.13.-). Catalysed by 2-octaprenyl-6-methoxyphenol hydroxylase: ubiH.
* 2-Polyprenyl-6-methoxy-1,4-benzoquinone + S-Adenosyl-L-methionine <=> 2-Polyprenyl-3-methyl-6-methoxy-1,4-benzoquinone + S-Adenosyl-L-homocysteine (R08774). Catalysed by demethylmenaquinone methyltransferase / 2-methoxy-6-polyprenyl-1,4-benzoquinol methylase: ubiE.
